A KEGG organism pathway
Organism: Haematospirillum jordaniae (Prokaryotes > Bacteria > Alphaproteobacteria > Haematospirillum)
Projected from a reference pathway through KEGG orthologs, so not all of it need apply to this organism.

## Reaction sequence 1 (genes listed for only part of it)
1) D-Erythrose 4-phosphate <=> 4-Phospho-D-erythronate. Reaction R01825. No gene is listed for this step.
2) 4-Phospho-D-erythronate <=> 2-Oxo-3-hydroxy-4-phosphobutanoate. Reaction R04210. No gene is listed for this step.
3) 2-Oxo-3-hydroxy-4-phosphobutanoate <=> O-Phospho-4-hydroxy-L-threonine. O-Phospho-4-hydroxy-L-threonine + 2-Oxoglutarate <=> 2-Oxo-3-hydroxy-4-phosphobutanoate + L-Glutamate (R05085, EC 2.6.1.52). Catalysed by phosphoserine aminotransferase: AY555_09200.
4) O-Phospho-4-hydroxy-L-threonine => 2-Amino-3-oxo-4-phosphonooxybutyrate. O-Phospho-4-hydroxy-L-threonine + NAD+ <=> 2-Amino-3-oxo-4-phosphonooxybutyrate + NADH + H+ (R05681, EC 1.1.1.262). Catalysed by 4-hydroxythreonine-4-phosphate dehydrogenase: AY555_00505.
5) 2-Amino-3-oxo-4-phosphonooxybutyrate => 3-Amino-2-oxopropyl phosphate. 2-Amino-3-oxo-4-phosphonooxybutyrate <=> 3-Amino-2-oxopropyl phosphate + CO2 (R07406, EC 1.1.1.262). Catalysed by 4-hydroxythreonine-4-phosphate dehydrogenase: AY555_00505.
6) 3-Amino-2-oxopropyl phosphate => Pyridoxine phosphate. 3-Amino-2-oxopropyl phosphate + 1-Deoxy-D-xylulose 5-phosphate <=> Pyridoxine phosphate + Orthophosphate + 2 H2O (R05838, EC 2.6.99.2). Catalysed by pyridoxine 5-phosphate synthase: AY555_07985.
7) Pyridoxine phosphate => Pyridoxal phosphate. Pyridoxine phosphate + Oxygen <=> Hydrogen peroxide + Pyridoxal phosphate (R00278, EC 1.4.3.5). Catalysed by pyridoxamine 5'-phosphate oxidase: AY555_05895.

## Further reactions
* O-Phospho-4-hydroxy-L-threonine => 4-Hydroxy-L-threonine. O-Phospho-4-hydroxy-L-threonine + H2O <=> 4-Hydroxy-L-threonine + Orthophosphate (R05086, EC 4.2.3.1). Catalysed by threonine synthase: AY555_02295.
* Pyridoxal => Pyridoxal phosphate. ATP + Pyridoxal <=> ADP + Pyridoxal phosphate (R00174, EC 2.7.1.35). Catalysed by pyridoxine kinase: AY555_09430.
* Pyridoxine <=> Pyridoxal. Pyridoxine + Oxygen <=> Pyridoxal + Hydrogen peroxide (R01711, EC 1.4.3.5). Catalysed by pyridoxamine 5'-phosphate oxidase: AY555_05895.
* Pyridoxine => Pyridoxine phosphate. ATP + Pyridoxine <=> ADP + Pyridoxine phosphate (R01909, EC 2.7.1.35). Catalysed by pyridoxine kinase: AY555_09430.
* Pyridoxamine phosphate => Pyridoxal phosphate. Pyridoxamine phosphate + H2O + Oxygen <=> Pyridoxal phosphate + Ammonia + Hydrogen peroxide (R00277, EC 1.4.3.5). Catalysed by pyridoxamine 5'-phosphate oxidase: AY555_05895.
* Pyridoxamine <=> Pyridoxal. Pyridoxamine + H2O + Oxygen <=> Pyridoxal + Ammonia + Hydrogen peroxide (R01710, EC 1.4.3.5). Catalysed by pyridoxamine 5'-phosphate oxidase: AY555_05895.
* Pyridoxamine => Pyridoxamine phosphate. ATP + Pyridoxamine <=> ADP + Pyridoxamine phosphate (R02493, EC 2.7.1.35). Catalysed by pyridoxine kinase: AY555_09430.

The pathway described above: Vitamin B6 metabolism - Haematospirillum jordaniae
KEGG pathway hjo00750
Class: Metabolism > Metabolism of cofactors and vitamins
